A KEGG organism pathway
Organism: Moraxella nasicaprae (Prokaryotes > Bacteria > other Gammaproteobacteria > Moraxella)
Projected from a reference pathway through KEGG orthologs, so not all of it need apply to this organism.

Reactions:
* UDP-glucose <=> UDP-glucuronate. UDP-glucose + H2O + 2 NAD+ <=> UDP-glucuronate + 2 NADH + 2 H+ (R00286, EC 1.1.1.22). Catalysed by UDPglucose 6-dehydrogenase: LU297_05685.
* D-Glucose 1-phosphate => UDP-glucose. UTP + D-Glucose 1-phosphate <=> Diphosphate + UDP-glucose (R00289, EC 2.7.7.9). Catalysed by UTP--glucose-1-phosphate uridylyltransferase: LU297_05675.
* D-Ribulose 5-phosphate <=> D-Xylulose 5-phosphate (R01529, EC 5.1.3.1). Catalysed by ribulose-phosphate 3-epimerase: rpe (LU297_09460).

This pathway is Pentose and glucuronate interconversions - Moraxella nasicaprae.
KEGG pathway mnc00040
Class: Metabolism > Carbohydrate metabolism
